A KEGG organism pathway
Organism: Spirosoma pollinicola (Prokaryotes > Bacteria > Bacteroidota > Spirosoma)
Projected from a reference pathway through KEGG orthologs, so not all of it need apply to this organism.

## Reactions
  L-Aspartate => 4-Phospho-L-aspartate. ATP + L-Aspartate <=> ADP + 4-Phospho-L-aspartate (R00480, EC 2.7.2.4). Catalysed by aspartate kinase: CWM47_10435, CWM47_10700; bifunctional aspartokinase / homoserine dehydrogenase 1: CWM47_04700.
  Sulfate => Adenylyl sulfate. ATP + Sulfate <=> Diphosphate + Adenylyl sulfate (R00529, EC 2.7.7.4). Catalysed by sulfate adenylyltransferase subunit 1: CWM47_13910; sulfate adenylyltransferase subunit 2: CWM47_13920.
  Pyruvate + L-Aspartate 4-semialdehyde => (2S,4S)-4-Hydroxy-2,3,4,5-tetrahydrodipicolinate. L-Aspartate 4-semialdehyde + Pyruvate <=> (2S,4S)-4-Hydroxy-2,3,4,5-tetrahydrodipicolinate + H2O (R10147, EC 4.3.3.7). Catalysed by 4-hydroxy-tetrahydrodipicolinate synthase: CWM47_07680, CWM47_26040.
  (2S,4S)-4-Hydroxy-2,3,4,5-tetrahydrodipicolinate => 2,3,4,5-Tetrahydrodipicolinate. 2,3,4,5-Tetrahydrodipicolinate + NAD+ + H2O <=> (2S,4S)-4-Hydroxy-2,3,4,5-tetrahydrodipicolinate + NADH + H+ (R04198, EC 1.17.1.8). Catalysed by 4-hydroxy-tetrahydrodipicolinate reductase: dapB (CWM47_13290).
  (2S,4S)-4-Hydroxy-2,3,4,5-tetrahydrodipicolinate => 2,3,4,5-Tetrahydrodipicolinate. 2,3,4,5-Tetrahydrodipicolinate + NADP+ + H2O <=> (2S,4S)-4-Hydroxy-2,3,4,5-tetrahydrodipicolinate + NADPH + H+ (R04199, EC 1.17.1.8). Catalysed by 4-hydroxy-tetrahydrodipicolinate reductase: dapB.

## Other genes on the map
  CWM47_15095: aspartate-semialdehyde dehydrogenase [K00133; EC 1.2.1.11]

This pathway is Monobactam biosynthesis - Spirosoma pollinicola.
KEGG pathway spir00261
Class: Metabolism > Biosynthesis of other secondary metabolites
